One subsystem of Paraburkholderia_fungorum_MAG_02_testmultiplegenomes (TheMEMOLab/SalmonMicrobialGenomeAtlas_SMGA), a genome-scale metabolic model of Paraburkholderia fungorum: 12 reactions and 21 genes.

1. 2-Aminoadipate Transaminase, Irreversible
   L-2-aminoadipate(1-) + 2-Oxoglutarate ⇌ 2-oxoadipate(2-) + L-glutamate  (cytosol)
   Genes: Paraburkholderia_fungorum_MAG_02__testmultiplegenomes.RAST.CDS.2739

2. succinyldiaminopimelate transaminase, EC 2.6.1.17
   2-Oxoglutarate + N-Succinyl-LL-2,6-diaminoheptanedioate ⇌ L-glutamate + N-Succinyl-2-L-amino-6-oxoheptanedioate  (cytosol)
   Genes: Paraburkholderia_fungorum_MAG_02__testmultiplegenomes.RAST.CDS.8056

3. dihydrodipicolinate synthase
   L-Aspartate 4-semialdehyde + Pyruvate → 2,3-Dihydrodipicolinate + 2 H2O + H+  (cytosol)
   Genes: (Paraburkholderia_fungorum_MAG_02__testmultiplegenomes.RAST.CDS.1609 or Paraburkholderia_fungorum_MAG_02__testmultiplegenomes.RAST.CDS.5220) or Paraburkholderia_fungorum_MAG_02__testmultiplegenomes.RAST.CDS.212 or (Paraburkholderia_fungorum_MAG_02__testmultiplegenomes.RAST.CDS.7052 or Paraburkholderia_fungorum_MAG_02__testmultiplegenomes.RAST.CDS.5276 or Paraburkholderia_fungorum_MAG_02__testmultiplegenomes.RAST.CDS.2824 or Paraburkholderia_fungorum_MAG_02__testmultiplegenomes.RAST.CDS.1263) or Paraburkholderia_fungorum_MAG_02__testmultiplegenomes.RAST.CDS.6851

4. dihydrodipicolinate reductase (NADPH), EC 1.3.1.26
   2,3-Dihydrodipicolinate + H+ + NADPH → NADP+ + 2,3,4,5-Tetrahydrodipicolinate  (cytosol)
   Genes: Paraburkholderia_fungorum_MAG_02__testmultiplegenomes.RAST.CDS.7820

5. 2,3,4,5-Tetrahydrodipicolinate:NAD+ oxidoreductase
   NAD+ + 2,3,4,5-Tetrahydrodipicolinate ⇌ 2,3-Dihydrodipicolinate + H+ + NADH  (cytosol)
   Genes: Paraburkholderia_fungorum_MAG_02__testmultiplegenomes.RAST.CDS.7820

6. tetrahydrodipicolinate succinylase, EC 2.3.1.117
   H2O + Succinyl-CoA + 2,3,4,5-Tetrahydrodipicolinate → CoA + N-Succinyl-2-L-amino-6-oxoheptanedioate  (cytosol)
   Genes: Paraburkholderia_fungorum_MAG_02__testmultiplegenomes.RAST.CDS.8055

7. L-2-Amino-6-oxopimelate conversion to 2,3,4,5-Tetrahydrodipicolinate (spontaneous)
   L-2-Amino-6-oxopimelate → H2O + H+ + 2,3,4,5-Tetrahydrodipicolinate  (cytosol)

8. glutarate-semialdehyde:NAD+ oxidoreductase, EC 1.2.1.20
   H2O + NAD+ + 5-Oxopentanoate ⇌ Glutarate + 2 H+ + NADH  (cytosol)
   Genes: Paraburkholderia_fungorum_MAG_02__testmultiplegenomes.RAST.CDS.2701

9. succinyl-diaminopimelate desuccinylase, EC 3.5.1.18
   H2O + N-Succinyl-LL-2,6-diaminoheptanedioate → LL-2,6-Diaminoheptanedioate + Succinate  (cytosol)
   Genes: Paraburkholderia_fungorum_MAG_02__testmultiplegenomes.RAST.CDS.4532 or Paraburkholderia_fungorum_MAG_02__testmultiplegenomes.RAST.CDS.8053

10. diaminopimelate epimerase, EC 5.1.1.7
   LL-2,6-Diaminoheptanedioate ⇌ meso-2,6-Diaminoheptanedioate  (cytosol)
   Genes: Paraburkholderia_fungorum_MAG_02__testmultiplegenomes.RAST.CDS.2879

11. diaminopimelate decarboxylase, EC 4.1.1.20
   meso-2,6-Diaminoheptanedioate + H+ → CO2 + L-lysine  (cytosol)
   Genes: Paraburkholderia_fungorum_MAG_02__testmultiplegenomes.RAST.CDS.2069 or Paraburkholderia_fungorum_MAG_02__testmultiplegenomes.RAST.CDS.8454 or Paraburkholderia_fungorum_MAG_02__testmultiplegenomes.RAST.CDS.6476 or Paraburkholderia_fungorum_MAG_02__testmultiplegenomes.RAST.CDS.1481

12. lysine decarboxylase, EC 4.1.1.18
   H+ + L-lysine → 1,5-Diaminopentane + CO2  (cytosol)
   Genes: Paraburkholderia_fungorum_MAG_02__testmultiplegenomes.RAST.CDS.3531

Subsystem: Lysine metabolism